Glutamate metabolism in Asaia bogorensis NBRC 16594
Subsystem of EMBL GEMs Asaia bogorensis NBRC 16594, a genome-scale metabolic model of Asaia bogorensis NBRC 16594. It holds 4 reactions and 6 genes.
The model file names no subsystems; reactions are grouped by the subsystem or pathway that their identifiers have in BiGG, VMH, KEGG or MetaCyc, so a group may be only a fragment of its pathway.

1. Glutamine synthetase, EC 6.3.1.2
   ATP + L-Glutamate + Ammonium => ADP + L-Glutamine + H+ + Phosphate  (cytosol)
   Genes: glnA [WP_023978322_1]

2. Glutaminase, EC 6.3.5.5
   L-Glutamine + H2O => L-Glutamate + Ammonium  (cytosol)
   Genes: Asbog_RS02885 [WP_062164024_1] or Asbog_RS11020 [WP_062165173_1]

3. Glutamate synthase  NADH2, EC 1.4.1.14
   2-Oxoglutarate + L-Glutamine + H+ + NADH => 2 L-Glutamate + NAD+  (cytosol)
   Genes: gltB [WP_062164908_1] and WP_062165694.1

4. Glutamate synthase (NADPH), EC 1.4.1.13
   2-Oxoglutarate + L-Glutamine + H+ + NADPH => 2 L-Glutamate + NADP+  (cytosol)
   Genes: gltB [WP_062164908_1] and WP_062165842.1